Propanoate metabolism - Blastochloris viridis
KEGG pathway bvr00640
Organism: Blastochloris viridis (Prokaryotes > Bacteria > Alphaproteobacteria > Blastochloris)
Genes are placed on KEGG's reference pathway by orthology. The organism may not use every step.
Class: Metabolism > Carbohydrate metabolism

Propanoyl-CoA metabolism, propanoyl-CoA => succinyl-CoA (module M00741, complete in this genome)
1. Propanoyl-CoA => (S)-Methylmalonyl-CoA. ATP + Propanoyl-CoA + HCO3- <=> ADP + Orthophosphate + (S)-Methylmalonyl-CoA (R01859, EC 6.4.1.3). Catalysed by propionyl-CoA carboxylase alpha subunit: BVIR_1413; propionyl-CoA carboxylase beta subunit: BVIR_1408.
2. (S)-Methylmalonyl-CoA <=> (R)-Methylmalonyl-CoA. (R)-Methylmalonyl-CoA <=> (S)-Methylmalonyl-CoA (R02765, EC 5.1.99.1). Catalysed by methylmalonyl-CoA/ethylmalonyl-CoA epimerase: BVIR_1336.
3. (R)-Methylmalonyl-CoA <=> Succinyl-CoA (R00833, EC 5.4.99.2). Catalysed by methylmalonyl-CoA mutase: BVIR_2408, BVIR_2638.

Further reactions
- Propanoyl-CoA <=> Propenoyl-CoA. Electron-transferring flavoprotein + Propanoyl-CoA <=> Reduced electron-transferring flavoprotein + Propenoyl-CoA (R04432, EC 1.3.8.1). Catalysed by butyryl-CoA dehydrogenase: BVIR_370.
- Propenoyl-CoA <=> 3-Hydroxypropionyl-CoA. 3-Hydroxypropionyl-CoA <=> Propenoyl-CoA + H2O (R03045, EC 4.2.1.17). Catalysed by enoyl-CoA hydratase: BVIR_3181.
- 3-Oxopropanoate => Acetyl-CoA. 3-Oxopropanoate + CoA + NAD+ <=> Acetyl-CoA + CO2 + NADH + H+ (R00705, EC 1.2.1.18, 1.2.1.27). Catalysed by malonate-semialdehyde dehydrogenase (acetylating) / methylmalonate-semialdehyde dehydrogenase: BVIR_837.
- 3-Oxopropanoate => Acetyl-CoA. 3-Oxopropanoate + CoA + NADP+ <=> Acetyl-CoA + CO2 + NADPH + H+ (R00706, EC 1.2.1.18). Catalysed by malonate-semialdehyde dehydrogenase (acetylating) / methylmalonate-semialdehyde dehydrogenase: BVIR_837.
- Oxaloacetate + Propanoyl-CoA <=> 2-Methylcitrate. 2-Methylcitrate + CoA <=> Propanoyl-CoA + Oxaloacetate + H2O (R00931, EC 2.3.3.5). Catalysed by 2-methylcitrate synthase: BVIR_2103.
- 2-Methylcitrate => (Z)-But-2-ene-1,2,3-tricarboxylate. 2-Methylcitrate <=> (Z)-But-2-ene-1,2,3-tricarboxylate + H2O (R04424, EC 4.2.1.79). Catalysed by 2-methylcitrate dehydratase: BVIR_2102.
- (Z)-But-2-ene-1,2,3-tricarboxylate <=> (2S,3R)-3-Hydroxybutane-1,2,3-tricarboxylate. (2S,3R)-3-Hydroxybutane-1,2,3-tricarboxylate <=> (Z)-But-2-ene-1,2,3-tricarboxylate + H2O (R04425, EC 4.2.1.99). Catalysed by aconitate hydratase A / 2-methylisocitrate dehydratase: BVIR_6.
- (2S,3R)-3-Hydroxybutane-1,2,3-tricarboxylate <=> Succinate. (2S,3R)-3-Hydroxybutane-1,2,3-tricarboxylate <=> Pyruvate + Succinate (R00409, EC 4.1.3.30). Catalysed by methylisocitrate lyase: BVIR_2104.
- Propanoyl-CoA <=> Propionyladenylate. Propionyladenylate + CoA <=> AMP + Propanoyl-CoA (R00926, EC 6.2.1.1, 6.2.1.17). Catalysed by acetyl-CoA synthetase: BVIR_140, BVIR_252, BVIR_374; propionyl-CoA synthetase: BVIR_86.
- Propionyladenylate <=> Propanoate. ATP + Propanoate <=> Diphosphate + Propionyladenylate (R01354, EC 6.2.1.1, 6.2.1.17). Catalysed by acetyl-CoA synthetase: BVIR_140, BVIR_252, BVIR_374; propionyl-CoA synthetase: BVIR_86.
- Enzyme N6-(dihydrolipoyl)lysine => Enzyme N6-(lipoyl)lysine. Enzyme N6-(dihydrolipoyl)lysine + NAD+ <=> Enzyme N6-(lipoyl)lysine + NADH + H+ (R07618, EC 1.8.1.4). Catalysed by dihydrolipoyl dehydrogenase: BVIR_1925, BVIR_2641.
- Propenoyl-CoA => Propanoyl-CoA. Propanoyl-CoA + NADP+ <=> Propenoyl-CoA + NADPH + H+ (R00919, EC 1.3.1.-). Catalysed by acrylyl-CoA reductase (NADPH): BVIR_3007.
- 3-Oxopropanoate <=> beta-Alanine. L-Alanine + 3-Oxopropanoate <=> Pyruvate + beta-Alanine (R00907, EC 2.6.1.18). Catalysed by beta-alanine--pyruvate transaminase: BVIR_2715.
- Acetyl-CoA => Malonyl-CoA. ATP + Acetyl-CoA + HCO3- <=> ADP + Orthophosphate + Malonyl-CoA (R00742, EC 6.4.1.2). Catalysed by acetyl-CoA carboxylase, biotin carboxylase subunit: BVIR_1103; acetyl-CoA carboxylase carboxyl transferase subunit alpha: BVIR_283; acetyl-CoA carboxylase carboxyl transferase subunit beta: BVIR_3243; acetyl-CoA carboxylase biotin carboxyl carrier protein: BVIR_1104.
- (S)-Methylmalonate semialdehyde => Propanoyl-CoA. (S)-Methylmalonate semialdehyde + CoA + NAD+ <=> Propanoyl-CoA + CO2 + NADH + H+ (R00935, EC 1.2.1.27). Catalysed by malonate-semialdehyde dehydrogenase (acetylating) / methylmalonate-semialdehyde dehydrogenase: BVIR_837.
- Succinate <=> Succinyl-CoA. ATP + Succinate + CoA <=> ADP + Orthophosphate + Succinyl-CoA (R00405, EC 6.2.1.5). Catalysed by succinyl-CoA synthetase alpha subunit: BVIR_2646; succinyl-CoA synthetase beta subunit: BVIR_2647.
- Glycerone phosphate => Methylglyoxal. Glycerone phosphate <=> Methylglyoxal + Orthophosphate (R01016, EC 4.2.3.3). Catalysed by methylglyoxal synthase: BVIR_522.

Modules complete in this genome
- Propanoyl-CoA metabolism, propanoyl-CoA => succinyl-CoA (M00741)
- Methylcitrate cycle (M00982)
